Organism: Trebonia kvetii. Proteins placed by automatic annotation (unreviewed entries).

Sub-pathway: UDP-N-acetyl-alpha-D-glucosamine from N-acetyl-alpha-D-glucosamine 1-phosphate
Step 1 of 1: UDP-N-acetylglucosamine diphosphorylase (EC 2.7.7.23); glucosamine-1-phosphate N-acetyltransferase (EC 2.3.1.157). Genes: glmU (EAS64_15370, A0A6P2C2V4)
  N-acetyl-alpha-D-glucosamine 1-phosphate + UTP + H(+) = UDP-N-acetyl-alpha-D-glucosamine + diphosphate [RHEA:13509]
  alpha-D-glucosamine 1-phosphate + acetyl-CoA = N-acetyl-alpha-D-glucosamine 1-phosphate + CoA + H(+) [RHEA:13725]

Pathway: UDP-N-acetyl-alpha-D-glucosamine biosynthesis (nucleotide-sugar biosynthesis) in Trebonia kvetii.
